MapMan bin: Protein modification > phosphorylation > TKL protein kinase superfamily > receptor-like protein kinase (RLCK-XII)
Species: Secale cereale
Database: MapMan bin assignment (PLAZA 5.0)
Identifier: 18.4.1.42
Parent bin: Protein modification > phosphorylation > TKL protein kinase superfamily

Genes assigned to this bin (10):
GWHGASIY002365, GWHGASIY002509, GWHGASIY012042, GWHGASIY029433, GWHGASIY029522, GWHGASIY039624, GWHGASIY041218, GWHGASIY042953, GWHGASIY043242, GWHGASIY043694
